Pathway: Oxidative phosphorylation - Chlamydia abortus AB7
KEGG pathway cabo00190
Organism: Chlamydia abortus AB7 (Prokaryotes > Bacteria > Chlamydiota > Chlamydia)
The steps and any description are KEGG's general ones. This genome's genes are matched to them by orthology.
Class: Metabolism > Energy metabolism

[Reactions]
- Succinate + Quinone => Fumarate + Hydroquinone. Quinone + Succinate <=> Hydroquinone + Fumarate (R02164, EC 1.3.5.1). Catalysed by succinate dehydrogenase flavoprotein subunit: sdhA (AB7_10321); succinate dehydrogenase iron-sulfur subunit: sdhB (AB7_10311); succinate dehydrogenase cytochrome b subunit: sdhC (AB7_10331).

[Other genes on the map]
- AB7_7131: putative cytochrome [K00425; EC 7.1.1.7]
- ubiquinol: oxidase, subunit I [K00425, K00426; EC 7.1.1.7, 7.1.1.7]
- AB7_7111: putative cytochrome [K00426; EC 7.1.1.7]
- atpA (AB7_7281): putative V-type ATP synthase alpha chain [K02117; EC 7.1.2.2, 7.2.2.1]
- atpB (AB7_7271): putative V-type ATP synthase beta chain [K02118]
- atpD (AB7_7261): putative V-type ATP synthase subunit [K02120]
- AB7_7301: putative V-type ATP synthase subunit E [K02121]
- atpI (AB7_7251): putative V-type sodium ATP synthase subunit I [K02123]
- atpK (AB7_7231): putative V-type sodium ATP synthase subunit K [K02124]
- AB7_9011: putative inorganic pyrophosphatase [K01507; EC 3.6.1.1]
